Organism: Mus musculus (translated from human by orthology)

Regulation collected from pathway and interaction resources:
Signalling regulators without a cited paper, each activates [this gene product]: Mmp7 [Wang]

Target: Clec3a
Identifier: Q9EPW4
Protein name: C-type lectin domain family 3 member A